Pathway: Phosphonate and phosphinate metabolism - Carcharhinus amblyrhynchos (grey reef shark)
KEGG pathway camb00440
Organism: Carcharhinus amblyrhynchos (grey reef shark)
Derived from the reference map by orthology, which does not show that the pathway is active here.
Only part of this genome's gene assignments is listed here.
Class: Metabolism > Metabolism of other amino acids

Reactions:
* 2-Aminoethylphosphonate => CMP-2-aminoethylphosphonate. CTP + 2-Aminoethylphosphonate <=> Diphosphate + CMP-2-aminoethylphosphonate (R04247, EC 2.7.7.14). Catalysed by ethanolamine-phosphate cytidylyltransferase: pcyt2 (145356628).
* N-Trimethyl-2-aminoethylphosphonate => CMP-N-trimethyl-2-aminoethylphosphonate. CTP + N-Trimethyl-2-aminoethylphosphonate <=> Diphosphate + CMP-N-trimethyl-2-aminoethylphosphonate (R02590, EC 2.7.7.15). Catalysed by choline-phosphate cytidylyltransferase: pcyt1aa (145341164), pcyt1ba (145353296).
